Glycine, serine and threonine metabolism - Pseudobdellovibrio exovorus
KEGG pathway bex00260
Organism: Pseudobdellovibrio exovorus (Prokaryotes > Bacteria > Bdellovibrionota > Pseudobdellovibrio)
Derived from the reference map by orthology, which does not show that the pathway is active here.
Only part of this genome's gene assignments is listed here.
Class: Metabolism > Amino acid metabolism

Serine is derived from 3-phospho-D-glycerate, an intermediate of glycolysis, and glycine is derived from serine. Threonine is an essential amino acid, which animals cannot synthesize. In bacteria and plants, threonine is derived from aspartate.

## Glycine cleavage system (module M00621, complete in this genome)
1) Glycine + Lipoylprotein <=> [Protein]-S8-aminomethyldihydrolipoyllysine + CO2 (R03425, EC 1.4.4.2). Catalysed by glycine cleavage system P protein (glycine dehydrogenase): A11Q_664.
2) [Protein]-S8-aminomethyldihydrolipoyllysine + Tetrahydrofolate <=> Dihydrolipoylprotein + 5,10-Methylenetetrahydrofolate + Ammonia (R04125, EC 2.1.2.10). Catalysed by glycine cleavage system T protein (aminomethyltransferase): A11Q_661.
3) Dihydrolipoylprotein => Lipoylprotein. Dihydrolipoylprotein + NAD+ <=> Lipoylprotein + NADH + H+ (R03815, EC 1.8.1.4). Catalysed by dihydrolipoyl dehydrogenase: A11Q_1817, A11Q_696.
4) From the substrate of step 2: Glycine + Tetrahydrofolate => Ammonia + 5,10-Methylenetetrahydrofolate. Glycine + Tetrahydrofolate + NAD+ <=> 5,10-Methylenetetrahydrofolate + Ammonia + CO2 + NADH + H+ (R01221, EC 1.4.1.27). Catalysed by glycine cleavage system P protein (glycine dehydrogenase): A11Q_664; dihydrolipoyl dehydrogenase: A11Q_1817, A11Q_696; glycine cleavage system T protein (aminomethyltransferase): A11Q_661.

## Cysteine biosynthesis, homocysteine + serine => cysteine (module M00338, complete in this genome)
1) L-Serine + L-Homocysteine => L-Cystathionine. L-Serine + L-Homocysteine <=> L-Cystathionine + H2O (R01290, EC 4.2.1.22). Catalysed by cystathionine beta-synthase: A11Q_2499.
2) L-Cystathionine <=> L-Cysteine. L-Cystathionine + H2O <=> L-Cysteine + Ammonia + 2-Oxobutanoate (R01001, EC 4.4.1.1). Catalysed by cystathionine gamma-lyase: A11Q_2498.

## Further reactions
* 4-Phospho-L-aspartate => L-Aspartate 4-semialdehyde. L-Aspartate 4-semialdehyde + Orthophosphate + NADP+ <=> 4-Phospho-L-aspartate + NADPH + H+ (R02291, EC 1.2.1.11). Catalysed by aspartate-semialdehyde dehydrogenase: A11Q_543.
* Glycine <=> L-Serine. 5,10-Methylenetetrahydrofolate + Glycine + H2O <=> Tetrahydrofolate + L-Serine (R00945, EC 2.1.2.1). Catalysed by glycine hydroxymethyltransferase: A11Q_1326.
* L-Serine => Pyruvate. L-Serine <=> Pyruvate + Ammonia (R00220, EC 4.3.1.19). Catalysed by threonine dehydratase: A11Q_832.
* 3-Phospho-D-glycerate <=> 3-Phosphonooxypyruvate. 3-Phospho-D-glycerate + NAD+ <=> 3-Phosphonooxypyruvate + NADH + H+ (R01513, EC 1.1.1.95). Catalysed by D-3-phosphoglycerate dehydrogenase / 2-oxoglutarate reductase: A11Q_1710, A11Q_1843.
* L-Threonine <=> Glycine. L-Threonine <=> Glycine + Acetaldehyde (R00751, EC 4.1.2.48). Catalysed by threonine aldolase: A11Q_1074.
* Glycine <=> L-Allothreonine. L-Allothreonine <=> Glycine + Acetaldehyde (R06171, EC 4.1.2.48). Catalysed by threonine aldolase: A11Q_1074.
* L-Allothreonine => L-2-Amino-3-oxobutanoic acid. L-Allothreonine + NADP+ <=> L-2-Amino-3-oxobutanoic acid + NADPH + H+ (R10851, EC 1.1.1.381). Catalysed by 3-hydroxy acid dehydrogenase / malonic semialdehyde reductase: A11Q_1626.
* L-Threonine => 2-Oxobutanoate. L-Threonine <=> 2-Oxobutanoate + Ammonia (R00996, EC 4.3.1.19). Catalysed by threonine dehydratase: A11Q_832.
* L-Serine => L-Cysteine. L-Serine + Hydrogen sulfide <=> L-Cysteine + H2O (R00891, EC 4.2.1.22). Catalysed by cystathionine beta-synthase: A11Q_2499.
* L-Serine => Phosphatidylserine. CDP-diacylglycerol + L-Serine <=> CMP + Phosphatidylserine (R01800, EC 2.7.8.8). Catalysed by CDP-diacylglycerol---serine O-phosphatidyltransferase: A11Q_542.
* 2-Phospho-D-glycerate <=> 3-Phospho-D-glycerate (R01518, EC 5.4.2.11). Catalysed by 2,3-bisphosphoglycerate-dependent phosphoglycerate mutase: A11Q_1814; 2,3-bisphosphoglycerate-dependent phosphoglycerate mutase: A11Q_786.

## Modules complete in this genome
* Cysteine biosynthesis, homocysteine + serine => cysteine (M00338)
* Glycine cleavage system (M00621)
